Alanine, aspartate and glutamate metabolism - Lacinutrix neustonica
KEGG pathway lnu00250
Organism: Lacinutrix neustonica (Prokaryotes > Bacteria > Bacteroidota > Lacinutrix)
The steps and any description are KEGG's general ones. This genome's genes are matched to them by orthology.
Class: Metabolism > Amino acid metabolism

[Reactions]
- L-Glutamate <=> Ammonia + 2-Oxoglutarate. L-Glutamate + NADP+ + H2O <=> 2-Oxoglutarate + Ammonia + NADPH + H+ (R00248, EC 1.4.1.4). Catalysed by glutamate dehydrogenase (NADP+): gdhA (N7U66_11485).
- L-Glutamine => Ammonia + L-Glutamate. L-Glutamine + H2O <=> L-Glutamate + Ammonia (R00256, EC 3.5.1.2, 6.3.5.5). Catalysed by glutaminase: N7U66_01595; carbamoyl-phosphate synthase small subunit: carA (N7U66_08795).
- L-Glutamine => Carbamoyl phosphate. 2 ATP + L-Glutamine + HCO3- + H2O <=> 2 ADP + Orthophosphate + L-Glutamate + Carbamoyl phosphate (R00575, EC 6.3.5.5). Catalysed by carbamoyl-phosphate synthase small subunit: carA.
- 2-Oxoglutaramate => 2-Oxoglutarate. 2-Oxoglutaramate + H2O <=> 2-Oxoglutarate + Ammonia (R00269, EC 3.5.1.3). Catalysed by omega-amidase: N7U66_14120.
- 2-Oxosuccinamate => Oxaloacetate. 2-Oxosuccinamate + H2O <=> Oxaloacetate + Ammonia (R00348, EC 3.5.1.3). Catalysed by omega-amidase: N7U66_14120.
- L-Aspartate <=> Oxaloacetate. L-Aspartate + 2-Oxoglutarate <=> Oxaloacetate + L-Glutamate (R00355, EC 2.6.1.1). Catalysed by aspartate aminotransferase: N7U66_09385, N7U66_15795.
- L-Aspartate => N-Carbamoyl-L-aspartate. Carbamoyl phosphate + L-Aspartate <=> Orthophosphate + N-Carbamoyl-L-aspartate (R01397, EC 2.1.3.2). Catalysed by aspartate carbamoyltransferase catalytic subunit: N7U66_04290.
